Glycerol fermentation in Penicillium ucsense

Class: Polyol metabolism. Proteins placed by automatic annotation (unreviewed entries).

Sub-pathway: glycerone phosphate from glycerol (oxidative route)
Step 2 of 2: glycerone kinase (EC 2.7.1.29); triokinase (EC 2.7.1.28). Genes: PECM_006279 (A0A8J8W9W3), PECM_000158 (A0A8J8WBU7)
  dihydroxyacetone + ATP = dihydroxyacetone phosphate + ADP + H(+) [RHEA:15773]
  D-glyceraldehyde + ATP = D-glyceraldehyde 3-phosphate + ADP + H(+) [RHEA:13941]
